Carbon fixation in photosynthetic organisms - Paenibacillus algicola
KEGG pathway palo00710
Organism: Paenibacillus algicola (Prokaryotes > Bacteria > Bacilli > Paenibacillus)
Projected from a reference pathway through KEGG orthologs, so not all of it need apply to this organism.
Class: Metabolism > Energy metabolism

CAM (Crassulacean acid metabolism), dark (module M00168, complete in this genome):
(1) Phosphoenolpyruvate + CO2 => Oxaloacetate. Orthophosphate + Oxaloacetate <=> H2O + Phosphoenolpyruvate + CO2 (R00345, EC 4.1.1.31). Catalysed by phosphoenolpyruvate carboxylase: E6C60_3691.
(2) Oxaloacetate => (S)-Malate. (S)-Malate + NAD+ <=> Oxaloacetate + NADH + H+ (R00342, EC 1.1.1.37). Catalysed by malate dehydrogenase: E6C60_2852.

Reductive pentose phosphate cycle (Calvin cycle) (module M00165, partly present):
(1) CO2 + D-Ribulose 1,5-bisphosphate => 3-Phospho-D-glycerate. Reaction R00024. No gene is listed for this step.
(2) 3-Phospho-D-glycerate => 3-Phospho-D-glyceroyl phosphate. ATP + 3-Phospho-D-glycerate <=> ADP + 3-Phospho-D-glyceroyl phosphate (R01512, EC 2.7.2.3). Catalysed by phosphoglycerate kinase: E6C60_0196.
(3) 3-Phospho-D-glyceroyl phosphate => D-Glyceraldehyde 3-phosphate. D-Glyceraldehyde 3-phosphate + Orthophosphate + NAD+ <=> 3-Phospho-D-glyceroyl phosphate + NADH + H+ (R01061, EC 1.2.1.12). Catalysed by glyceraldehyde 3-phosphate dehydrogenase (phosphorylating): E6C60_0195.
(4) D-Glyceraldehyde 3-phosphate <=> Glycerone phosphate (R01015, EC 5.3.1.1). Catalysed by triosephosphate isomerase (TIM): E6C60_0197.
(5) D-Glyceraldehyde 3-phosphate + Glycerone phosphate => D-Fructose 1,6-bisphosphate. D-Fructose 1,6-bisphosphate <=> Glycerone phosphate + D-Glyceraldehyde 3-phosphate (R01068, EC 4.1.2.13). Catalysed by fructose-bisphosphate aldolase, class II: E6C60_0126.
(6) D-Fructose 1,6-bisphosphate => D-Fructose 6-phosphate. D-Fructose 1,6-bisphosphate + H2O <=> D-Fructose 6-phosphate + Orthophosphate (R00762, EC 3.1.3.11). Catalysed by fructose-1,6-bisphosphatase II: E6C60_3024.
(7) D-Fructose 6-phosphate + D-Glyceraldehyde 3-phosphate <=> D-Erythrose 4-phosphate + D-Xylulose 5-phosphate (R01067, EC 2.2.1.1). Catalysed by transketolase: E6C60_3253.
(8) D-Erythrose 4-phosphate + Glycerone phosphate => Sedoheptulose 1,7-bisphosphate. Sedoheptulose 1,7-bisphosphate <=> Glycerone phosphate + D-Erythrose 4-phosphate (R01829, EC 4.1.2.13). Catalysed by fructose-bisphosphate aldolase, class II: E6C60_0126.
(9) From the product of step 7: D-Erythrose 4-phosphate + D-Fructose 6-phosphate => Sedoheptulose 7-phosphate + D-Glyceraldehyde 3-phosphate. Reaction R08575. No gene is listed for this step.
(10) From the product of step 8: Sedoheptulose 1,7-bisphosphate => Sedoheptulose 7-phosphate. Reaction R01845. No gene is listed for this step.
(11) Sedoheptulose 7-phosphate + D-Glyceraldehyde 3-phosphate <=> D-Ribose 5-phosphate + D-Xylulose 5-phosphate (R01641, EC 2.2.1.1). Catalysed by transketolase: E6C60_3253.
(12) D-Ribose 5-phosphate <=> D-Ribulose 5-phosphate (R01056, EC 5.3.1.6). Catalysed by ribose 5-phosphate isomerase B: E6C60_3914.
(13) From the product of step 11: D-Xylulose 5-phosphate => D-Ribulose 5-phosphate. D-Ribulose 5-phosphate <=> D-Xylulose 5-phosphate (R01529, EC 5.1.3.1). Catalysed by ribulose-phosphate 3-epimerase: E6C60_1657.
(14) D-Ribulose 5-phosphate => D-Ribulose 1,5-bisphosphate. Reaction R01523. No gene is listed for this step.

Modules complete in this genome:
CAM (Crassulacean acid metabolism), dark (M00168)
